Glycerol degradation via glycerol kinase pathway in Cupriavidus gilardii J11

Class: Polyol metabolism. Proteins placed by automatic annotation (unreviewed entries).

Sub-pathway: sn-glycerol 3-phosphate from glycerol
Step 1 of 1: glycerol kinase (EC 2.7.1.30). Genes: glpK (L602_000200001280, A0A562BNH0)
  glycerol + ATP = sn-glycerol 3-phosphate + ADP + H(+) [RHEA:21644]
